# Amino acid metabolism > biosynthesis > shikimate family > tryptophan > tryptophan synthase heterodimer > subunit beta

Organism: Elaeis guineensis
Source: MapMan bin assignment (PLAZA 5.0)

Genes assigned to this bin (2):
- p5.00_sc00009_p0142
- p5.00_sc00038_p0121

Identifier: 4.1.5.3.5.2
Parent bin: Amino acid metabolism > biosynthesis > shikimate family > tryptophan > tryptophan synthase heterodimer
